Photosynthesis > photophosphorylation > photosystem II > repair and reassembly cycle > photoprotective factor (MPH1)
Glycine max, MapMan bin assignment (MapMan store resource 533)

Identifier: 1.1.1.4.5
Parent bin: Photosynthesis > photophosphorylation > photosystem II > repair and reassembly cycle

Genes assigned to this bin (2):
- LOC100779195 (protein MAINTENANCE OF PSII UNDER HIGH LIGHT 1)
- LOC100803864 (uncharacterized LOC100803864)
